Organism: Actinidia chinensis
Source: MapMan bin assignment (PLAZA 5.0)

Component (4):
Actinidia20833, Actinidia39923, Actinidia11366, Actinidia35812

Component (3):
Actinidia05236, Actinidia14012, Actinidia27416

MapMan bin: Photosynthesis > photophosphorylation > cyclic electron flow > PGR5-PGRL1 complex
Identifier: 1.1.6.1
Parent bin: Photosynthesis > photophosphorylation > cyclic electron flow
Child terms with annotated genes: Photosynthesis > photophosphorylation > cyclic electron flow > PGR5-PGRL1 complex > component PGR5 (4); Photosynthesis > photophosphorylation > cyclic electron flow > PGR5-PGRL1 complex > component PGRL1 (3)
